Organism: Bifidobacterium apousia. Proteins placed by automatic annotation (unreviewed entries).

Sub-pathway: ppGpp from GTP
Step 1 of 2: GTP diphosphokinase (EC 2.7.6.5). Genes: FPK30_07755 (A0A556R1E1)
  GTP + ATP = guanosine 3'-diphosphate 5'-triphosphate + AMP [RHEA:22088]

Pathway: ppGpp biosynthesis (purine metabolism) in Bifidobacterium apousia.
